Organism: Zea mays CML247
Source: MaizeGDB_E2P2_CML247 E2P2 pathway table (computationally predicted pathway/genome database)

Steps:
1. 2'-deoxymugineate + 2-oxoglutarate + dioxygen => H+ + mugineate + succinate + CO2 (EC 1.14.11.24)
   enzyme: 2'-deoxymugineic-acid 2'-dioxygenase, encoded by Zm00023ab141940, Zm00023ab196620, Zm00023ab272720, Zm00023ab320000
2. mugineate + 2-oxoglutarate + dioxygen => 3-epihydroxymugineate + succinate + CO2 (EC 1.14.11.25)
   no enzyme is linked to this step in the database
3. 2'-deoxymugineate + 2-oxoglutarate + dioxygen => 3-epihydroxy-2'-deoxymugineate + succinate + CO2 + H+ (EC 1.14.11.25)
   no enzyme is linked to this step in the database

Genes (4): Zm00023ab141940, Zm00023ab196620, Zm00023ab272720, Zm00023ab320000

The pathway described above is: hydroxylated mugineic acid phytosiderophore biosynthesis

Identifier: PWY-5925
Synonyms: MA biosynthesis
Pathway class: Siderophore and Metallophore Biosynthesis
Linked pathways: 2'-deoxymugineate -> 2'-deoxymugineic acid phytosiderophore biosynthesis
Expected taxonomic range: Poales
Expected taxonomic range: Poales
References: PMID 11117263, 8061321, 11346963, 9952442

Summary (from the reference record of this pathway):
Graminaceous plants use the chelating method for iron absorption also referred to as Fe(III)-phytosiderophore transport or strategy II Fe-uptake. Fe-chelating compounds are secreted into the rhizopshere, these compounds have six coordination sites (3 -COOH, 2 -NH and 1 -OH) that bind to Fe. These compounds are called mugineate family siderophores and seven compounds have been identified. Extensive biochemical and physiological studies have resulted in the entire pathway being worked out along with the corresponding genes being cloned [PMID 8061321]. Variations in the amounts of phytosiderophore secreted leading to increased tolerance in some species allows the possibility of engineering the critical enzymes into non-resistant species[PMID 11346963]. Hordeum vulgare secretes very high amounts of mugineate's including the hydroxylated ones 3-epihydroxy-2'-deoxymugineate and 3-epihydroxymugineate and is also the most resistant to Fe-deficieny [PMID 9952442].
